Organism: Homo sapiens

Predicted complexes listed under this subunit:
1. [this subunit], ARL4C, TSEN54, TSEN2, TSEN15, TSEN34 [hu.MAP3]
2. DENND11, AMD1, [this subunit], FREM2, FAT4, DKKL1, PCDHGA11 [hu.MAP3]
3. DENND11, AMD1, [this subunit], FREM2, FAT4, DKKL1, MGAT4B, PCDHGA11 [hu.MAP3]
4. DENND11, AMD1, ADCYAP1, [this subunit], FREM2, FAT4, PCSK1N, DKKL1, PCDHGA11 [hu.MAP3]

Subunit: GADD45A